DNA damage response > nonhomologous end-joining (NHEJ) repair > LIG4-XRCC4 ligase complex > DNA ligase component LIG4
Pisum sativum, MapMan bin assignment (PLAZA 5.0)

Identifier: 14.4.3.1
Parent bin: DNA damage response > nonhomologous end-joining (NHEJ) repair > LIG4-XRCC4 ligase complex

Genes assigned to this bin (2):
- Psat1g144400
- Psat1g144440
